Fructose and mannose metabolism in Klebsiella sp 1 1 55
Subsystem of AGORA2 Klebsiella sp 1 1 55, a genome-scale metabolic model of Klebsiella sp 1 1 55, version 2.01. It holds 17 reactions and 19 genes.
Reactions are grouped by the subsystem they have in other AGORA2 strains.

reaction | equation | compartment | EC | gene rule | PMID
FBA2: D-Fructose 1-Phosphate D-Glyceraldehyde-3-Phosphate-Lyase | D-Fructose 1-phosphate <-> Dihydroxyacetone phosphate + D-Glyceraldehyde | cytoplasm | 4.1.2.13 | 469608.3.peg.2398 or 469608.3.peg.3283 | -
FCLPA: L-fuculose 1-phosphate aldolase | L-Fuculose 1-phosphate <-> Dihydroxyacetone phosphate + (S)-lactaldehyde | cytoplasm | 4.1.2.17 | 469608.3.peg.3081 | -
RMPA: Rhamnulose-1-phosphate aldolase | L-Rhamnulose 1-phosphate <-> Dihydroxyacetone phosphate + (S)-lactaldehyde | cytoplasm | 4.1.2.19 | 469608.3.peg.4901 | -
FCI: L-fucose isomerase | L-fucose <-> L-fuculose | cytoplasm | 5.3.1.25 | 469608.3.peg.3083 | -
FCLK: L-fuculokinase | ATP + L-fuculose -> ADP + L-Fuculose 1-phosphate + proton | cytoplasm | 2.7.1.51 | 469608.3.peg.3085 | -
HEX4: Hexokinase (D-Mannose:ATP) | ATP + D-Mannose -> ADP + proton + D-Mannose 6-phosphate | cytoplasm | 2.7.1.1, 2.7.1.7 | - | -
MAN6PI: Mannose-6-Phosphate Isomerase | D-Mannose 6-phosphate <-> D-Fructose 6-phosphate | cytoplasm | 5.3.1.8 | 469608.3.peg.1389 | -
M1PD: mannitol-1-phosphate 5-dehydrogenase | D-Mannitol 1-phosphate + Nicotinamide adenine dinucleotide <-> D-Fructose 6-phosphate + proton + Nicotinamide adenine dinucleotide - reduced | cytoplasm | 1.1.1.17 | 469608.3.peg.3651 | -
SBTPD: sorbitol-6-phosphate dehydrogenase | Nicotinamide adenine dinucleotide + D-Sorbitol 6-phosphate <-> D-Fructose 6-phosphate + proton + Nicotinamide adenine dinucleotide - reduced | cytoplasm | 1.1.1.140 | 469608.3.peg.2944 or 469608.3.peg.4236 | -
MAN1PT2: Mannose-1-Phosphate Guanylyltransferase (GDP) | GDP + proton + D-Mannose 1-phosphate -> GDP-alpha-D-mannose(2-) + hydrogenphosphate | cytoplasm | 2.7.7.22 | 469608.3.peg.5063 | -
MANA4: Alpha-galactosidase (EC 3.2.1.22) | Water + mannotriose (beta-1,4) <-> D-Galactose + Melibiose | cytoplasm | 3.2.1.22 | 469608.3.peg.4136 or 469608.3.peg.4909 | -
RMI: L-rhamnose isomerase | L-Rhamnose <-> L-Rhamnulose | cytoplasm | 5.3.1.14 | 469608.3.peg.4900 | -
RMK: rhamnulokinase | ATP + L-Rhamnulose -> ADP + proton + L-Rhamnulose 1-phosphate | cytoplasm | 2.7.1.5 | 469608.3.peg.4899 | -
SBTD_D2: D-Sorbitol Dehydrogenase (D-Fructose Producing) | Nicotinamide adenine dinucleotide + D-glucitol -> D-Fructose + proton + Nicotinamide adenine dinucleotide - reduced | cytoplasm | 1.1.1.14, 1.1.1.15 | 469608.3.peg.4523 | -
HEX7: Hexokinase (D-Fructose:ATP) | ATP + D-Fructose -> ADP + D-Fructose 6-phosphate + proton | cytoplasm | 2.7.1.1, 2.7.1.4 | - | -
XYLI2: xylose isomerase | D-glucose <-> D-Fructose | cytoplasm | 5.3.1.5 | 469608.3.peg.3666 or 469608.3.peg.3945 | -
SRBL1PR: L-sorbose 1-phosphate reductase | Nicotinamide adenine dinucleotide phosphate - reduced + L-Sorbose 1-phosphate <-> Nicotinamide adenine dinucleotide phosphate + D-Sorbitol 6-phosphate | cytoplasm | 1.1.1.- | 469608.3.peg.4241 | -

Genes: 469608.3.peg.2398, 469608.3.peg.3283, 469608.3.peg.3083, 469608.3.peg.3085, 469608.3.peg.3081, 469608.3.peg.3651, 469608.3.peg.5063, 469608.3.peg.1389, 469608.3.peg.4136, 469608.3.peg.4909, 469608.3.peg.4900, 469608.3.peg.4899, 469608.3.peg.4901, 469608.3.peg.4523, 469608.3.peg.2944, 469608.3.peg.4236, 469608.3.peg.4241, 469608.3.peg.3666, 469608.3.peg.3945